Organism: Mesorhizobium amorphae CCNWGS0123. Proteins placed by automatic annotation (unreviewed entries).

Member: dTDP-4-dehydrorhamnose 3,5-epimerase (EC 5.1.3.13). Genes: MEA186_32540 (G6YKH3)
  dTDP-4-dehydro-6-deoxy-alpha-D-glucose = dTDP-4-dehydro-beta-L-rhamnose [RHEA:16969]
Member: dTDP-4-dehydrorhamnose reductase (EC 1.1.1.133). Genes: MEA186_32530 (G6YKH1)
  dTDP-beta-L-rhamnose + NADP(+) = dTDP-4-dehydro-beta-L-rhamnose + NADPH + H(+) [RHEA:21796]

Pathway: dTDP-L-rhamnose biosynthesis (carbohydrate biosynthesis) in Mesorhizobium amorphae CCNWGS0123.
